MapMan bin: Vesicle trafficking > target membrane tethering > Exocyst complex > SEC6 component
Species: Ostreococcus lucimarinus
Database: MapMan bin assignment (Mercator4 X4, Ensembl Plants 39)
Identifier: 22.7.3.4
Parent bin: Vesicle trafficking > target membrane tethering > Exocyst complex

Genes assigned to this bin (1):
- OSTLU_24673 (hypothetical protein)
